MapMan bin: Protein biosynthesis > aminoacyl-tRNA synthetase activities > arginine-tRNA ligase
Species: Micromonas commoda
Database: MapMan bin assignment (PLAZA 5.0)
Identifier: 17.2.2
Parent bin: Protein biosynthesis > aminoacyl-tRNA synthetase activities

Genes assigned to this bin (1):
- MCO01G528
